Pentose phosphate pathway in Aeromicrobium erythreum AR18
Subsystem of EMBL GEMs Aeromicrobium erythreum AR18, a genome-scale metabolic model of Aeromicrobium erythreum AR18. It holds 9 reactions and 9 genes.
The model file names no subsystems; reactions are grouped by the subsystem or pathway that their identifiers have in BiGG, VMH, KEGG or MetaCyc, so a group may be only a fragment of its pathway.

1. Beta-D-Glucose-6-phosphate NADP+ 1-oxoreductase (G6PBDH), EC 1.1.1.49
   Nicotinamide adenine dinucleotide phosphate + Beta D glucose 6 phosphate → 6-phospho-D-glucono-1,5-lactone + H+ + Nicotinamide adenine dinucleotide phosphate - reduced  (cytosol)
   Genes: WP_067854847.1

2. Glucose 6-phosphate dehydrogenase (G6PDH2r), EC 1.1.1.49
   D-Glucose 6-phosphate + Nicotinamide adenine dinucleotide phosphate ⇌ 6-phospho-D-glucono-1,5-lactone + H+ + Nicotinamide adenine dinucleotide phosphate - reduced  (cytosol)
   Genes: WP_067854847.1 or WP_067861559.1 or WP_083516490.1

3. 6-phosphogluconolactonase (PGL), EC 3.1.1.31
   6-phospho-D-glucono-1,5-lactone + H2O → 6-Phospho-D-gluconate + H+  (cytosol)
   Genes: WP_067857681.1

4. Phosphogluconate dehydrogenase (GND), EC 1.1.1.44
   6-Phospho-D-gluconate + Nicotinamide adenine dinucleotide phosphate → CO2 + Nicotinamide adenine dinucleotide phosphate - reduced + D-Ribulose 5-phosphate  (cytosol)
   Genes: WP_067852974.1

5. Ribulose 5-phosphate 3-epimerase (RPE), EC 5.1.3.1
   D-Ribulose 5-phosphate ⇌ D-Xylulose 5-phosphate  (cytosol)
   Genes: WP_067861508.1

6. Transketolase (TKT1), EC 2.2.1.1
   Alpha-D-Ribose 5-phosphate + D-Xylulose 5-phosphate ⇌ Glyceraldehyde 3-phosphate + Sedoheptulose 7-phosphate  (cytosol)
   Genes: WP_067857669.1

7. Transaldolase (TALA), EC 2.2.1.2
   Glyceraldehyde 3-phosphate + Sedoheptulose 7-phosphate ⇌ D-Erythrose 4-phosphate + D-Fructose 6-phosphate  (cytosol)
   Genes: WP_067857672.1

8. Transketolase (TKT2), EC 2.2.1.1
   D-Erythrose 4-phosphate + D-Xylulose 5-phosphate ⇌ D-Fructose 6-phosphate + Glyceraldehyde 3-phosphate  (cytosol)
   Genes: WP_067857669.1

9. Ribose-5-phosphate isomerase (RPI), EC 5.3.1.6
   Alpha-D-Ribose 5-phosphate ⇌ D-Ribulose 5-phosphate  (cytosol)
   Genes: WP_067855176.1